# hormone metabolism > brassinosteroid > synthesis-degradation

Organism: Chlamydomonas reinhardtii
Source: MapMan bin assignment (MapMan 3, JGI v5.5)

hormone metabolism > brassinosteroid > synthesis-degradation > BRs (3):
- CHLRE_12g528550v5 (uncharacterized protein)
- CHLRE_14g627950v5 (uncharacterized protein)
- CHLRE_17g720950v5 (uncharacterized protein)

hormone metabolism > brassinosteroid > synthesis-degradation > sterols (8):
CHLRE_02g092350v5, CHLRE_01g011100v5, CHLRE_09g393400v5, CHLRE_12g557900v5, CHLRE_16g663950v5, CHLRE_02g076800v5, CHLRE_12g500500v5, CHLRE_17g734644v5

Identifier: 17.3.1
Parent bin: hormone metabolism > brassinosteroid
Child terms with annotated genes: hormone metabolism > brassinosteroid > synthesis-degradation > BRs (3); hormone metabolism > brassinosteroid > synthesis-degradation > sterols (8)
